AMP biosynthesis via salvage pathway in Hortaea werneckii EXF-2000

Class: Purine metabolism. Proteins placed by automatic annotation (unreviewed entries).

Sub-pathway: AMP from adenine
Step 1 of 1: adenine phosphoribosyltransferase (EC 2.4.2.7). Genes: BTJ68_14422 (A0A1Z5SQ80), BTJ68_05089 (A0A1Z5TIY1)
  AMP + diphosphate = 5-phospho-alpha-D-ribose 1-diphosphate + adenine [RHEA:16609]

Sub-pathway: AMP from adenosine
Step 1 of 1: adenosine kinase (EC 2.7.1.20). Genes: BTJ68_06931 (A0A1Z5TDL6), BTJ68_02841 (A0A1Z5TNE8)
  adenosine + ATP = AMP + ADP + H(+) [RHEA:20824]
